EMBL GEMs Sphingomonas soli NBRC 100801: genome-scale metabolic model of Sphingomonas soli NBRC 100801
Built automatically with CarveMe from the RefSeq genome (Machado et al. 2018, PMID 30192979).

The model has 1547 reactions, 1162 metabolites and 690 genes. Metabolites by compartment: cytosol 842, periplasm 178, extracellular space 142.
The model file names no subsystems; reactions are grouped by the subsystem or pathway that their identifiers have in BiGG, VMH, KEGG or MetaCyc, so a group may be only a fragment of its pathway.

Subsystems (reactions, genes):
- Exchange and demand reactions: 144, 0
- Cofactor and Prosthetic Group Biosynthesis: 126, 95
- Cell Envelope Biosynthesis: 121, 43
- Transport, Inner Membrane: 115, 38
- Glycerophospholipid metabolism: 115, 16
- Alternate Carbon Metabolism: 74, 62
- Nucleotide Salvage Pathway: 69, 48
- Transport, Outer Membrane Porin: 69, 5
- Membrane Lipid Metabolism: 55, 30
- Transport: 51, 21
- Arginine and proline metabolism: 31, 28
- Transport, extracellular: 30, 20
- Murein Recycling: 28, 21
- Inorganic Ion Transport and Metabolism: 25, 20
- Purine and Pyrimidine Biosynthesis: 22, 23
- Transport, Outer Membrane: 20, 8
- Valine, leucine, and isoleucine metabolism: 20, 17
- Reactions with no subsystem: 19, 11
- Tyrosine, Tryptophan, and Phenylalanine Metabolism: 19, 22
- Oxidative Phosphorylation: 19, 26
- Methionine Metabolism: 18, 14
- Lysine metabolism: 16, 8
- Glycolysis / Gluconeogenesis: 16, 15
- Histidine metabolism: 15, 19
- Aromatic Compounds Degradation, B Ketoadipate pathway: 14, 6
- Cysteine Metabolism: 14, 21
- PHAs Metabolism: 14, 1
- Threonine and Lysine Metabolism: 13, 16
- Pentose phosphate pathway: 13, 13
- Folate Metabolism: 12, 9
- Murein Biosynthesis: 12, 9
- Citric Acid Cycle: 10, 9
- Glycine and Serine Metabolism: 8, 7
- Vitamins and Cofactor Biosynthesis: 7, 5
- Pyruvate metabolism: 7, 5
- Alanine and Aspartate Metabolism: 7, 8
- Carbohydrates and related molecules: 7, 4
- Amino acids and related molecules: 7, 6
- Anaplerotic Reactions: 7, 7
- Tyrosine metabolism: 6, 5
- Xylan Metabolism: 6, 3
- 4 hydroxyphenylacetate catabolism: 5, 1
- Lipids: 5, 3
- Nitrogen metabolism: 5, 4
- Methylglyoxal Metabolism: 5, 5
- Valine, leucine and isoleucine degradation: 5, 2
- Central Metabolism: 5, 8
- Aromatic Compound degradation: 4, 2
- Fatty acid activation: 4, 4
- Glutamate metabolism: 4, 5
- NAD Metabolism: 4, 2
- Lipopolysaccharide Biosynthesis / Recycling: 4, 0
- Aromatic Acid Breakdown: 3, 3
- Fatty Acid Degradation: 3, 4
- Butanoate metabolism: 3, 2
- Nucleotide Metabolism: 3, 3
- TCA cycle: 3, 3
- Polyprenyl Metabolism: 3, 2
- Fructose and mannose metabolism: 3, 2
- Mannan Metabolism: 3, 1
- Glycine, serine, alanine, and threonine metabolism: 3, 3
- Nucleotides: 2, 3
- Amino Acid Metabolism: 2, 3
- 1 2 Propanediol Catabolism: 2, 2
- Redox Metabolism: 2, 2
- Sulfur metabolism: 2, 1
- Glycine, serine and threonine metabolism: 2, 4
- Starch and sucrose metabolism: 2, 2
- Other Amino Acid Metabolism: 2, 3
- Pyrimidine metabolism: 2, 1
- Folate biosynthesis: 2, 1
- Riboflavin metabolism: 2, 2
- Glyoxylate and dicarboxylate metabolism: 2, 1
- Galactose metabolism: 2, 0
- Glucan Metabolism: 2, 1
- Glyoxylate Metabolism: 2, 2
- Glutathione metabolism: 2, 1
- Biomass and maintenance functions: 2, 2
- Gluconeogenesis: 2, 1
- Respiration: 2, 2
- Nucleotides and nucleic acids: 2, 5
- Benzoate degradation: 1, 2
- Carbohydrate Metabolism: 1, 0
- Pyruvate Met: 1, 1
- Coenzymes and prosthetic groups: 1, 1
- Purine metabolism (De novo): 1, 2
- IMP Biosynthesis: 1, 2
- Glycerolipid metabolism: 1, 1
- Alternate Carbon and Nitrogen source, Amines and Polyamines Metabolism: 1, 1
- Purine metabolism: 1, 0
- Respiratory chain: 1, 2
- One carbon pool by folate: 1, 0
- Membrane Metabolism: 1, 0
- Putative Transporters: 1, 1
- Channel-type facilitator: 1, 4
- Laminarine Metabolism: 1, 1
- Inositol phosphate metabolism: 1, 0
- Inositol Metabolism: 1, 1
- Propanoate metabolism: 1, 0
- Other: 1, 0
- Nitrite metabolism: 1, 1
- Vitamin B6 metabolism: 1, 1
- Alternate Carbon source: 1, 0
- Secondary transporters: 1, 1
- Cofactor Metabolism: 1, 1
- Oxidoreduction of electron transfer metabolites: 1, 1
- SUCC transport: 1, 1
- SUC transport: 1, 0
- Cofactor and Prosthetic Group Metabolism: 1, 2
- Tryptophan metabolism: 1, 1

Biomass reaction Biomass reaction: 0.000215957 10-Formyltetrahydrofolate + 0.497466 L-Alanine + 0.000215957 S-Adenosyl-L-methionine + 0.286451 L-Arginine + 0.233442 L-Asparagine + 0.233442 L-Aspartate + 52.4155 ATP + 0.00504062 Calcium + 0.00504062 Chloride + 0.000557809 Coenzyme A + 9.68419e-05 Co2+ + 0.129292 CTP + 0.000686609 Cu2+ + 0.0886878 L-Cysteine + 0.0253397 DATP + 0.0261638 DCTP + 0.0261638 DGTP + 0.0253397 DTTP + 0.000215957 Flavin adenine dinucleotide oxidized + 0.00650293 Fe2+ + 0.00756142 Fe3+ + 0.254849 L-Glutamine + 0.254849 L-Glutamate + 0.59329 Glycine + 0.208303 GTP + 47.0666 H2O + 0.0917461 L-Histidine + 0.281354 L-Isoleucine + 0.189029 Potassium + 0.436303 L-Leucine + 0.332324 L-Lysine + 0.148832 L-Methionine + 0.00840103 Magnesium + 0.000215957 5,10-Methylenetetrahydrofolate + 0.000669178 Mn2+ + 9.68419e-05 Menaquinol 8 + 0.00177318 Nicotinamide adenine dinucleotide + 0.000432883 Nicotinamide adenine dinucleotide phosphate + 0.179414 L-Phenylalanine + 0.214074 L-Proline + 0.000215957 Pyridoxal 5'-phosphate + 0.000215957 Riboflavin + 0.208977 L-Serine + 0.004201 Sulfate + 0.000215957 5,6,7,8-Tetrahydrofolate + 0.000215957 Thiamine diphosphate + 0.245675 L-Threonine + 0.0550478 L-Tryptophan + 0.133541 L-Tyrosine + 0.0968419 Undecaprenyl-diphospho-N-acetylmuramoyl-(N-acetylglucosamine)-L-ala-D-glu-meso-2,6-diaminopimeloyl-D-ala-D-ala + 0.139553 UTP + 0.409798 L-Valine + 0.000330231 Zinc => 52.2462 ADP + 52.2462 H+ + 52.242 Phosphate + 0.749462 Diphosphate